Organism: Mus musculus (translated from human by orthology)
Evidence: text mining, prediction, high-throughput screens or automatic expansion of pathway diagrams; not curated as such by hand

Text-mined or predicted regulation:
1. Tnf (Tumor necrosis factor) acts on [this gene product] [REACH, Sparser; PMID 19199007]
2. Transcription factors without a cited paper, each regulates transcription of [this gene product]: Cebpa, Ctcf, E2f4, Egr1, Ets1, Foxa1, Gata2, Hnf4a, Prdm14, Tfap2c [PAZAR, DoRothEA confidence D]; E2f6, Nfya, Nfyb [ENCODE-proximal]; Fos [ENCODE-proximal, PAZAR, DoRothEA confidence D]; Irf3 [ReMap, DoRothEA confidence D]
3. Phosphorylation at Thr107 by Tnf [REACH, Sparser; PMID 19199007]

Target: Glo1
Identifier: Q9CPU0
Protein name: Lactoylglutathione lyase